Glutathione metabolism - Corynebacterium ramonii FRC0011
KEGG pathway cus00480
Organism: Corynebacterium ramonii FRC0011 (Prokaryotes > Bacteria > Actinomycetota > Corynebacterium)
Genes are placed on KEGG's reference pathway by orthology. The organism may not use every step.
Class: Metabolism > Metabolism of other amino acids

[Reactions]
  L-Glutamate => gamma-L-Glutamyl-L-cysteine. ATP + L-Glutamate + L-Cysteine <=> ADP + Orthophosphate + gamma-L-Glutamyl-L-cysteine (R00894, EC 6.3.2.2). Catalysed by glutamate---cysteine ligase / carboxylate-amine ligase: CulFRC11_1913.
  Glutathione => Glutathione disulfide. Hydrogen peroxide + 2 Glutathione <=> Glutathione disulfide + 2 H2O (R00274, EC 1.11.1.9). Catalysed by glutathione peroxidase: gpx (CulFRC11_1818).
  Cys-Gly => Glycine + L-Cysteine. Cys-Gly + H2O <=> L-Cysteine + Glycine (R00899, EC 3.4.11.1, 3.4.11.2). Catalysed by leucyl aminopeptidase: pepB (CulFRC11_1526); aminopeptidase N: pepN (CulFRC11_1684).
  R-S-Cysteinylglycine => S-Substituted L-cysteine + Glycine. R-S-Cysteinylglycine + H2O <=> S-Substituted L-cysteine + Glycine (R04951, EC 3.4.11.1, 3.4.11.2). Catalysed by leucyl aminopeptidase: pepB; aminopeptidase N: pepN.
  NADP+ => NADPH. Isocitrate + NADP+ <=> 2-Oxoglutarate + CO2 + NADPH + H+ (R00267, EC 1.1.1.42). Catalysed by isocitrate dehydrogenase: icd (CulFRC11_0507).
  NADP+ => NADPH. 6-Phospho-D-gluconate + NADP+ <=> D-Ribulose 5-phosphate + CO2 + NADPH + H+ (R01528, EC 1.1.1.44). Catalysed by 6-phosphogluconate dehydrogenase: gnd (CulFRC11_1083).
  NADP+ => NADPH. beta-D-Glucose 6-phosphate + NADP+ <=> D-Glucono-1,5-lactone 6-phosphate + NADPH + H+ (R02736, EC 1.1.1.363, 1.1.1.49). Catalysed by glucose-6-phosphate 1-dehydrogenase: zwf (CulFRC11_1183).

[Compounds on the reference map, across all species]
NADPH; NADP+; Acetyl-CoA; L-Glutamate; Glycine; Glutathione; Ascorbate; L-Ornithine; L-Cysteine; Glutathione disulfide; Putrescine; L-Amino acid; Spermidine; gamma-L-Glutamyl-L-cysteine; Spermine; RX; Cys-Gly; Cadaverine; 5-Oxoproline; Trypanothione; R-S-Glutathione; Trypanothione disulfide; Bis-gamma-glutamylcystine; (5-L-Glutamyl)-L-amino acid; Dehydroascorbate; S-Substituted L-cysteine; S-Substituted N-acetyl-L-cysteine; R-S-Cysteinylglycine; Glutathionylspermidine; Glutathionylspermine; Bis(glutathionyl)spermine; Bis(glutathionyl)spermine disulfide; Aminopropylcadaverine; Glutathionylaminopropylcadaverine; Homotrypanothione; Homotrypanothione disulfide; Tryparedoxin; Tryparedoxin disulfide

[Related pathways]
  Arginine biosynthesis; Alanine, aspartate and glutamate metabolism; Cysteine and methionine metabolism; Taurine and hypotaurine metabolism; Cyanoamino acid metabolism
